Glycerophospholipid metabolism in Acinetobacter baumannii LAC 4 (part 1 of 2)
Subsystem of AGORA2 Acinetobacter baumannii LAC 4, a genome-scale metabolic model of Acinetobacter baumannii LAC 4, version 2.01. It holds 181 reactions and 24 genes.

reaction | equation | compartment | EC | gene rule | PMID
AIHPDCOATA: 14-methyl-hexa-decanoyl-ACP[acyl-carrier-protein] transferase | 14-methyl-hexa-decanoyl-ACP + CoA <-> acyl carrier protein + fa12coa,Anteiso-C17:0 CoA Anteisoheptadecanoyl-CoA | cytosol | 2.3.1.180 | RR41_RS15180 or RR41_RS11405 | -
2MBCOATA: 2-methylbutanoyl-CoA[acyl-carrier-protein] transferase | 2-methylbutanoyl-CoA(4-) + acyl carrier protein <-> 2-methylbutanoyl-ACP,2-methylbutyryl-ACP + CoA | cytosol | 2.3.1.180 | RR41_RS11405 or RR41_RS15180 | -
AIPDCOATA: 12-methyl-tetra-decanoyl-ACP[acyl-carrier-protein] transferase | 12-methyl-tetra-decanoyl-ACP + CoA <-> acyl carrier protein + fa4coa,Anteiso-C15:0 CoA Anteisopentadecanoyl-CoA | cytosol | 2.3.1.180 | RR41_RS15180 or RR41_RS11405 | -
IBCOATA: 2-methylpropionyl-CoA[acyl-carrier-protein] transferase | acyl carrier protein + isobutyryl-CoA(4-) <-> 2-methylpropionyl-ACP,isobutyryl-ACP + CoA | cytosol | 2.3.1.180 | RR41_RS15180 or RR41_RS11405 | -
IHDCOATA: 14-methyl-pentadecanoyl-ACP[acyl-carrier-protein] transferase | 14-methyl-pentadecanoyl-ACP + CoA <-> acyl carrier protein + fa6coa,Iso-C16:0 CoA Isohexadecanoyl-CoA | cytosol | 2.3.1.180 | RR41_RS11405 or RR41_RS15180 | -
IHPDCOATA: 15-methyl-hexa-decanoyl-ACP[acyl-carrier-protein] transferase | 15-methyl-hexa-decanoyl-ACP + CoA <-> acyl carrier protein + fa11coa, Iso-C17:0 CoA Isoheptadecanoyl-CoA | cytosol | 2.3.1.180 | RR41_RS15180 or RR41_RS11405 | -
IPDCOATA: 13-methyl-tetra-decanoyl-ACP[acyl-carrier-protein] transferase | 13-methyl-tetra-decanoyl-ACP + CoA <-> acyl carrier protein + fa3coa,Iso-C15:0 CoA Isopentadecanoyl-CoA | cytosol | 2.3.1.180 | RR41_RS11405 or RR41_RS15180 | -
ITDCOATA: 12-methyl-tridecanoyl-ACP[acyl-carrier-protein] transferase | 12-methyl-tridecanoyl-ACP + CoA <-> acyl carrier protein + fa1coa,Iso-C14:0 CoA Isotetradecanoyl-CoA | cytosol | 2.3.1.180 | RR41_RS15180 or RR41_RS11405 | -
IVCOATA: 3-methylbutanoyl-CoA[acyl-carrier-protein] transferase | acyl carrier protein + Isovaleryl-CoA <-> 3-methylbutanoyl-ACP,isovaleryl-ACP + CoA | cytosol | 2.3.1.180 | RR41_RS11405 or RR41_RS15180 | -
PMTCOATA: hexadecanoyl-ACP[acyl-carrier-protein] transferase | CoA + Palmitoyl-ACP (n-C16:0ACP) <-> acyl carrier protein + Palmitoyl-CoA (n-C16:0CoA) | cytosol | 2.3.1.180 | RR41_RS15180 or RR41_RS11405 | -
STCOATA: stearyl-ACP[acyl-carrier-protein] transferase | CoA + Octadecanoyl-ACP (n-C18:0ACP) <-> acyl carrier protein + Stearoyl-CoA (n-C18:0CoA) | cytosol | 2.3.1.180 | RR41_RS15180 or RR41_RS11405 | -
TDCOATA: tetradecanoyl-ACP[acyl-carrier-protein] transferase | CoA + Myristoyl-ACP (n-C14:0ACP) <-> acyl carrier protein + Tetradecanoyl-CoA (n-C14:0CoA) | cytosol | 2.3.1.180 | RR41_RS11405 or RR41_RS15180 | -
ACOAAGPAT140: myristoyl-1-acylglycerol-3-phosphate O-acyltransferase | 1-tetradecanoyl-sn-glycerol 3-phosphate + Tetradecanoyl-CoA (n-C14:0CoA) -> CoA + 1,2-ditetradecanoyl-sn-glycerol 3-phosphate | cytosol | 2.3.1.51 | RR41_RS02615 or RR41_RS03750 | -
DASYN140: CDP-diacylglycerol synthetase (n-C14:0) | CTP + H+ + 1,2-ditetradecanoyl-sn-glycerol 3-phosphate -> CDP-1,2-ditetradecanoylglycerol + Diphosphate | cytosol | 2.7.7.41 | RR41_RS08060 | -
PGSA140: Phosphatidylglycerol synthase (n-C14:0) | CDP-1,2-ditetradecanoylglycerol + Glycerol 3-phosphate -> CMP + H+ + Phosphatidylglycerophosphate (ditetradecanoyl, n-C14:0) | cytosol | 2.7.8.5 | RR41_RS17425 | -
PGPP140: phosphatidylglycerol phosphate phosphatase (n-C14:0) | H2O + Phosphatidylglycerophosphate (ditetradecanoyl, n-C14:0) -> Phosphatidylglycerol (ditetradecanoyl, n-C14:0) + phosphate | cytosol | 3.1.3.27 | RR41_RS00430 | -
CLPNS140: myristoyl-cardiolipin synthase | 2 Phosphatidylglycerol (ditetradecanoyl, n-C14:0) <-> cardiolipin (tetratetradecanoyl, n-C14:0) + Glycerol | cytosol | 2.7.8.- | RR41_RS02620 or RR41_RS13085 | -
CLPNS160: palmitoyl-cardiolipin synthase | 2 Phosphatidylglycerol (dihexadecanoyl, n-C16:0) <-> cardiolipin (tetrahexadecanoyl, n-C16:0) + Glycerol | cytosol | 2.7.8.- | RR41_RS02620 or RR41_RS13085 | -
CLPNS180: stearoyl-cardiolipin synthase | 2 Phosphatidylglycerol (dioctadecanoyl, n-C18:0) <-> cardiolipin (tetraoctadecanoyl, n-C18:0) + Glycerol | cytosol | 2.7.8.- | RR41_RS02620 or RR41_RS13085 | -
CLPNSAI15: anteisopentadecanoyl-cardiolipin synthase | 2 Phosphatidylglycerol (12-methyl-tetradecanoyl, anteiso-C15) <-> cardiolipin (12-methyl-tetradecanoyl, anteiso-C15) + Glycerol | cytosol | 2.7.8.- | RR41_RS13085 or RR41_RS02620 | -
CLPNSAI17: anteisoheptadecanoyl-cardiolipin synthase | 2 Phosphatidylglycerol (14-methyl-hexadecanoyl, anteiso-C17) <-> cardiolipin (14-methyl-hexadecanoyl, anteiso-C17) + Glycerol | cytosol | 2.7.8.- | RR41_RS13085 or RR41_RS02620 | -
CLPNSI14: isotetradecanoyl-cardiolipin synthase | 2 Phosphatidylglycerol (12-methyltridecanoyl, iso-C14) <-> cardiolipin (12-methyl-tridecanoyl, iso-C14) + Glycerol | cytosol | 2.7.8.- | RR41_RS02620 or RR41_RS13085 | -
CLPNSI15: isopentadecanoyl-cardiolipin synthase | 2 Phosphatidylglycerol (13-methyltetradecanoyl, iso-C15) <-> cardiolipin (13-methyl-tetradecanoyl, iso-C15) + Glycerol | cytosol | 2.7.8.- | RR41_RS02620 or RR41_RS13085 | -
CLPNSI16: isohexadecanoyl-cardiolipin synthase | 2 Phosphatidylglycerol (14-methylpentadecanoyl, iso-C16) <-> cardiolipin (14-methyl-pentadecanoyl, iso-C16) + Glycerol | cytosol | 2.7.8.- | RR41_RS02620 or RR41_RS13085 | -
CLPNSI17: isoheptadecanoyl-cardiolipin synthase | 2 Phosphatidylglycerol (15-methyl-hexadecanoyl, iso-C17) <-> cardiolipin (15-methyl-hexadecanoyl, iso-C17) + Glycerol | cytosol | 2.7.8.- | RR41_RS02620 or RR41_RS13085 | -
GLYK: Glycerol Kinase | ATP + Glycerol -> ADP + Glycerol 3-phosphate + H+ | cytosol | 2.7.1.30 | RR41_RS04245 | -
G3PAT120: glycerol-3-phosphate acyltransferase (C12:0) | Dodecanoyl-ACP (n-C12:0ACP) + Glycerol 3-phosphate -> 1-acyl-sn-glycerol 3-phosphate(2-) + acyl carrier protein | cytosol | 2.3.1.15 | RR41_RS02105 | -
AGPAT120: 1-tetradecanoyl-sn-glycerol 3-phosphate O-acyltransferase (n-C12:0) | 1-acyl-sn-glycerol 3-phosphate(2-) + Dodecanoyl-ACP (n-C12:0ACP) -> acyl carrier protein + 1,2-didodecanoyl-sn-glycerol 3-phosphate | cytosol | 2.3.1.51 | RR41_RS03750 or RR41_RS02615 | -
DASYN120: CDP-diacylglycerol synthetase (n-C12:0) | CTP + H+ + 1,2-didodecanoyl-sn-glycerol 3-phosphate -> CDP-1,2-didodecanoylglycerol + Diphosphate | cytosol | 2.7.7.41 | RR41_RS08060 | -
PGSA120: Phosphatidylglycerol synthase (n-C12:0) | CDP-1,2-didodecanoylglycerol + Glycerol 3-phosphate -> CMP + H+ + Phosphatidylglycerophosphate (didodecanoyl, n-C12:0) | cytosol | 2.7.8.5 | RR41_RS17425 | -
PGPP120: phosphatidylglycerol phosphate phosphatase (n-C14:0) | H2O + Phosphatidylglycerophosphate (didodecanoyl, n-C12:0) -> Phosphatidylglycerol (didodecanoyl, n-C12:0) + phosphate | cytosol | 3.1.3.27 | RR41_RS00430 | -
PSSA120: Phosphatidylserine syntase (n-C12:0) | CDP-1,2-didodecanoylglycerol + L-serine -> CMP + H+ + phosphatidylserine (didodecanoyl, n-C12:0) | cytosol | 2.7.8.8 | RR41_RS02495 | -
PSD120: Phosphatidylserine decarboxylase (n-C12:0) | H+ + phosphatidylserine (didodecanoyl, n-C12:0) -> CO2 + phosphatidylethanolamine (didodecanoyl, n-C12:0) | cytosol | 4.1.1.65 | RR41_RS00490 | -
LPLIPAL1A120: Lysophospholipase L1 (2-acylglycerophosphotidate, n-C12:0) | 1-acyl-sn-glycerol 3-phosphate(2-) + H2O -> laurate + Glycerol 3-phosphate + H+ | cytosol | 3.1.1.5 | RR41_RS05660 or RR41_RS06050 or RR41_RS07485 or RR41_RS07175 | -
G3PAT140: glycerol-3-phosphate acyltransferase (C14:0) | Glycerol 3-phosphate + Myristoyl-ACP (n-C14:0ACP) -> 1-tetradecanoyl-sn-glycerol 3-phosphate + acyl carrier protein | cytosol | 2.3.1.15 | RR41_RS02105 | -
AGPAT140: 1-tetradecanoyl-sn-glycerol 3-phosphate O-acyltransferase (n-C14:0) | 1-tetradecanoyl-sn-glycerol 3-phosphate + Myristoyl-ACP (n-C14:0ACP) -> acyl carrier protein + 1,2-ditetradecanoyl-sn-glycerol 3-phosphate | cytosol | 2.3.1.51 | RR41_RS03750 or RR41_RS02615 | -
LPLIPAL1A140: Lysophospholipase L1 (2-acylglycerophosphotidate, n-C14:0) | 1-tetradecanoyl-sn-glycerol 3-phosphate + H2O -> Glycerol 3-phosphate + H+ + tetradecanoate (n-C14:0) | cytosol | 3.1.1.5 | RR41_RS07175 or RR41_RS07485 or RR41_RS05660 or RR41_RS06050 | -
G3PAT141: glycerol-3-phosphate acyltransferase (C14:1) | Glycerol 3-phosphate + cis-tetradec-7-enoyl-[acyl-carrier protein] (n-C14:1) -> 1-tetradec-7-enoyl-sn-glycerol 3-phosphate + acyl carrier protein | cytosol | 2.3.1.15 | RR41_RS02105 | -
AGPAT141: 1-tetradec-7-enoyl-sn-glycerol 3-phosphate O-acyltransferase (n-C14:1) | 1-tetradec-7-enoyl-sn-glycerol 3-phosphate + cis-tetradec-7-enoyl-[acyl-carrier protein] (n-C14:1) -> acyl carrier protein + 1,2-ditetradec-7-enoyl-sn-glycerol 3-phosphate | cytosol | 2.3.1.51 | RR41_RS02615 or RR41_RS03750 | -
DASYN141: CDP-diacylglycerol synthetase (n-C14:1) | CTP + H+ + 1,2-ditetradec-7-enoyl-sn-glycerol 3-phosphate -> CDP-1,2-ditetradec-7-enoylglycerol + Diphosphate | cytosol | 2.7.7.41 | RR41_RS08060 | -
PGSA141: Phosphatidylglycerol synthase (n-C14:1) | CDP-1,2-ditetradec-7-enoylglycerol + Glycerol 3-phosphate -> CMP + H+ + Phosphatidylglycerophosphate (ditetradec-7-enoyl, n-C14:1) | cytosol | 2.7.8.5 | RR41_RS17425 | -
PGPP141: phosphatidylglycerol phosphate phosphatase (n-C14:1) | H2O + Phosphatidylglycerophosphate (ditetradec-7-enoyl, n-C14:1) -> Phosphatidylglycerol (ditetradec-7-enoyl, n-C14:1) + phosphate | cytosol | 3.1.3.27 | RR41_RS00430 | -
PSSA141: Phosphatidylserine syntase (n-C14:1) | CDP-1,2-ditetradec-7-enoylglycerol + L-serine -> CMP + H+ + phosphatidylserine (ditetradec-7-enoyl, n-C14:1) | cytosol | 2.7.8.8 | RR41_RS02495 | -
PSD141: Phosphatidylserine decarboxylase (n-C14:1) | H+ + phosphatidylserine (ditetradec-7-enoyl, n-C14:1) -> CO2 + phosphatidylethanolamine (ditetradec-7-enoyl, n-C14:1) | cytosol | 4.1.1.65 | RR41_RS00490 | -
LPLIPAL1A141: Lysophospholipase L1 (2-acylglycerophosphotidate, n-C14:1) | 1-tetradec-7-enoyl-sn-glycerol 3-phosphate + H2O -> Glycerol 3-phosphate + H+ + tetradecenoate (n-C14:1) | cytosol | 3.1.1.5 | RR41_RS05660 or RR41_RS06050 or RR41_RS07485 or RR41_RS07175 | -
G3PAT160: glycerol-3-phosphate acyltransferase (C16:0) | Glycerol 3-phosphate + Palmitoyl-ACP (n-C16:0ACP) -> 1-hexadecanoyl-sn-glycerol 3-phosphate + acyl carrier protein | cytosol | 2.3.1.15 | RR41_RS02105 | -
ACOAAGPAT160: palmitoyl-1-acylglycerol-3-phosphate O-acyltransferase | 1-hexadecanoyl-sn-glycerol 3-phosphate + Palmitoyl-CoA (n-C16:0CoA) -> CoA + 1,2-dihexadecanoyl-sn-glycerol 3-phosphate | cytosol | 2.3.1.51 | RR41_RS02615 or RR41_RS03750 | -
DASYN160: CDP-diacylglycerol synthetase (n-C16:0) | CTP + H+ + 1,2-dihexadecanoyl-sn-glycerol 3-phosphate -> CDP-1,2-dihexadecanoylglycerol + Diphosphate | cytosol | 2.7.7.41 | RR41_RS08060 | -
PGSA160: Phosphatidylglycerol synthase (n-C16:0) | CDP-1,2-dihexadecanoylglycerol + Glycerol 3-phosphate -> CMP + H+ + Phosphatidylglycerophosphate (dihexadecanoyl, n-C16:0) | cytosol | 2.7.8.5 | RR41_RS17425 | -
PGPP160: phosphatidylglycerol phosphate phosphatase (n-C16:0) | H2O + Phosphatidylglycerophosphate (dihexadecanoyl, n-C16:0) -> Phosphatidylglycerol (dihexadecanoyl, n-C16:0) + phosphate | cytosol | 3.1.3.27 | RR41_RS00430 | -
PSSA160: Phosphatidylserine syntase (n-C16:0) | CDP-1,2-dihexadecanoylglycerol + L-serine -> CMP + H+ + phosphatidylserine (dihexadecanoyl, n-C16:0) | cytosol | 2.7.8.8 | RR41_RS02495 | -
PSD160: Phosphatidylserine decarboxylase (n-C16:0) | H+ + phosphatidylserine (dihexadecanoyl, n-C16:0) -> CO2 + phosphatidylethanolamine (dihexadecanoyl, n-C16:0) | cytosol | 4.1.1.65 | RR41_RS00490 | -
AGPAT160: 1-hexadecanoyl-sn-glycerol 3-phosphate O-acyltransferase (n-C16:0) | 1-hexadecanoyl-sn-glycerol 3-phosphate + Palmitoyl-ACP (n-C16:0ACP) -> acyl carrier protein + 1,2-dihexadecanoyl-sn-glycerol 3-phosphate | cytosol | 2.3.1.51 | RR41_RS03750 or RR41_RS02615 | -
LPLIPAL1A160: Lysophospholipase L1 (2-acylglycerophosphotidate, n-C16:0) | 1-hexadecanoyl-sn-glycerol 3-phosphate + H2O -> Glycerol 3-phosphate + H+ + Hexadecanoate (n-C16:0) | cytosol | 3.1.1.5 | RR41_RS06050 or RR41_RS05660 or RR41_RS07485 or RR41_RS07175 | -
G3PAT161: glycerol-3-phosphate acyltransferase (C16:1) | Glycerol 3-phosphate + cis-hexadec-9-enoyl-[acyl-carrier protein] (n-C16:1) -> 1-hexadec-9-enoyl-sn-glycerol 3-phosphate + acyl carrier protein | cytosol | 2.3.1.15 | RR41_RS02105 | -
AGPAT161: 1-hexadec-7-enoyl-sn-glycerol 3-phosphate O-acyltransferase (n-C16:1) | 1-hexadec-9-enoyl-sn-glycerol 3-phosphate + cis-hexadec-9-enoyl-[acyl-carrier protein] (n-C16:1) -> acyl carrier protein + 1,2-dihexadec-9-enoyl-sn-glycerol 3-phosphate | cytosol | 2.3.1.51 | RR41_RS03750 or RR41_RS02615 | -
DASYN161: CDP-diacylglycerol synthetase (n-C16:1) | CTP + H+ + 1,2-dihexadec-9-enoyl-sn-glycerol 3-phosphate -> CDP-1,2-dihexadec-9-enoylglycerol + Diphosphate | cytosol | 2.7.7.41 | RR41_RS08060 | -
PGSA161: Phosphatidylglycerol synthase (n-C16:1) | CDP-1,2-dihexadec-9-enoylglycerol + Glycerol 3-phosphate -> CMP + H+ + Phosphatidylglycerophosphate (dihexadec-9-enoyl, n-C16:1) | cytosol | 2.7.8.5 | RR41_RS17425 | -
PGPP161: phosphatidylglycerol phosphate phosphatase (n-C16:1) | H2O + Phosphatidylglycerophosphate (dihexadec-9-enoyl, n-C16:1) -> Phosphatidylglycerol (dihexadec-9-enoyl, n-C16:1) + phosphate | cytosol | 3.1.3.27 | RR41_RS00430 | -
PSSA161: Phosphatidylserine syntase (n-C16:1) | CDP-1,2-dihexadec-9-enoylglycerol + L-serine -> CMP + H+ + phosphatidylserine (dihexadec-9-enoyl, n-C16:1) | cytosol | 2.7.8.8 | RR41_RS02495 | -
PSD161: Phosphatidylserine decarboxylase (n-C16:1) | H+ + phosphatidylserine (dihexadec-9-enoyl, n-C16:1) -> CO2 + phosphatidylethanolamine (dihexadec-9enoyl, n-C16:1) | cytosol | 4.1.1.65 | RR41_RS00490 | -
LPLIPAL1A161: Lysophospholipase L1 (2-acylglycerophosphotidate, n-C16:1) | 1-hexadec-9-enoyl-sn-glycerol 3-phosphate + H2O -> Glycerol 3-phosphate + H+ + Hexadecenoate (n-C16:1) | cytosol | 3.1.1.5 | RR41_RS06050 or RR41_RS05660 or RR41_RS07175 or RR41_RS07485 | -
G3PAT180: glycerol-3-phosphate acyltransferase (C18:0) | Glycerol 3-phosphate + Octadecanoyl-ACP (n-C18:0ACP) -> 1-octadecanoyl-sn-glycerol 3-phosphate + acyl carrier protein | cytosol | 2.3.1.15 | RR41_RS02105 | -
ACOAAGPAT180: stearoyl-1-acylglycerol-3-phosphate O-acyltransferase | 1-octadecanoyl-sn-glycerol 3-phosphate + Stearoyl-CoA (n-C18:0CoA) -> CoA + 1,2-dioctadecanoyl-sn-glycerol 3-phosphate | cytosol | 2.3.1.51 | RR41_RS02615 or RR41_RS03750 | -
DASYN180: CDP-diacylglycerol synthetase (n-C18:0) | CTP + H+ + 1,2-dioctadecanoyl-sn-glycerol 3-phosphate -> CDP-1,2-dioctadecanoylglycerol + Diphosphate | cytosol | 2.7.7.41 | RR41_RS08060 | -
PGSA180: Phosphatidylglycerol synthase (n-C18:0) | CDP-1,2-dioctadecanoylglycerol + Glycerol 3-phosphate -> CMP + H+ + Phosphatidylglycerophosphate (dioctadecanoyl, n-C18:0) | cytosol | 2.7.8.5 | RR41_RS17425 | -
PGPP180: phosphatidylglycerol phosphate phosphatase (n-C18:0) | H2O + Phosphatidylglycerophosphate (dioctadecanoyl, n-C18:0) -> Phosphatidylglycerol (dioctadecanoyl, n-C18:0) + phosphate | cytosol | 3.1.3.27 | RR41_RS00430 | -
PSSA180: Phosphatidylserine syntase (n-C18:0) | CDP-1,2-dioctadecanoylglycerol + L-serine -> CMP + H+ + phosphatidylserine (dioctadecanoyl, n-C18:0) | cytosol | 2.7.8.8 | RR41_RS02495 | -
PSD180: Phosphatidylserine decarboxylase (n-C18:0) | H+ + phosphatidylserine (dioctadecanoyl, n-C18:0) -> CO2 + phosphatidylethanolamine (dioctadecanoyl, n-C18:0) | cytosol | 4.1.1.65 | RR41_RS00490 | -
AGPAT180: 1-octadecanoyl-sn-glycerol 3-phosphate O-acyltransferase (n-C18:0) | 1-octadecanoyl-sn-glycerol 3-phosphate + Octadecanoyl-ACP (n-C18:0ACP) -> acyl carrier protein + 1,2-dioctadecanoyl-sn-glycerol 3-phosphate | cytosol | 2.3.1.51 | RR41_RS03750 or RR41_RS02615 | -
LPLIPAL1A180: Lysophospholipase L1 (2-acylglycerophosphotidate, n-C18:0) | 1-octadecanoyl-sn-glycerol 3-phosphate + H2O -> Glycerol 3-phosphate + H+ + octadecanoate (n-C18:0) | cytosol | 3.1.1.5 | RR41_RS06050 or RR41_RS05660 or RR41_RS07485 or RR41_RS07175 | -
G3PAT181: glycerol-3-phosphate acyltransferase (C18:1) | Glycerol 3-phosphate + cis-octadec-11-enoyl-[acyl-carrier protein] (n-C18:1) -> 1-octadec-11-enoyl-sn-glycerol 3-phosphate + acyl carrier protein | cytosol | 2.3.1.15 | RR41_RS02105 | -
AGPAT181: 1-octadec-7-enoyl-sn-glycerol 3-phosphate O-acyltransferase (n-C18:1) | 1-octadec-11-enoyl-sn-glycerol 3-phosphate + cis-octadec-11-enoyl-[acyl-carrier protein] (n-C18:1) -> acyl carrier protein + 1,2-dioctadec-11-enoyl-sn-glycerol 3-phosphate | cytosol | 2.3.1.51 | RR41_RS02615 or RR41_RS03750 | -
DASYN181: CDP-diacylglycerol synthetase (n-C18:1) | CTP + H+ + 1,2-dioctadec-11-enoyl-sn-glycerol 3-phosphate -> CDP-1,2-dioctadec-11-enoylglycerol + Diphosphate | cytosol | 2.7.7.41 | RR41_RS08060 | -
PGSA181: Phosphatidylglycerol synthase (n-C18:1) | CDP-1,2-dioctadec-11-enoylglycerol + Glycerol 3-phosphate -> CMP + H+ + Phosphatidylglycerophosphate (dioctadec-11-enoyl, n-C18:1) | cytosol | 2.7.8.5 | RR41_RS17425 | -
PGPP181: phosphatidylglycerol phosphate phosphatase (n-C18:1) | H2O + Phosphatidylglycerophosphate (dioctadec-11-enoyl, n-C18:1) -> Phosphatidylglycerol (dioctadec-11-enoyl, n-C18:1) + phosphate | cytosol | 3.1.3.27 | RR41_RS00430 | -
PSSA181: Phosphatidylserine syntase (n-C18:1) | CDP-1,2-dioctadec-11-enoylglycerol + L-serine -> CMP + H+ + phosphatidylserine (dioctadec-11-enoyl, n-C18:1) | cytosol | 2.7.8.8 | RR41_RS02495 | -
PSD181: Phosphatidylserine decarboxylase (n-C18:1) | H+ + phosphatidylserine (dioctadec-11-enoyl, n-C18:1) -> CO2 + phosphatidylethanolamine (dioctadec-11-enoyl, n-C18:1) | cytosol | 4.1.1.65 | RR41_RS00490 | -
LPLIPAL1A181: Lysophospholipase L1 (2-acylglycerophosphotidate, n-C18:1) | 1-octadec-11-enoyl-sn-glycerol 3-phosphate + H2O -> Glycerol 3-phosphate + H+ + octadecenoate (n-C18:1) | cytosol | 3.1.1.5 | RR41_RS05660 or RR41_RS06050 or RR41_RS07485 or RR41_RS07175 | -
G3PATAI15: anteisopentadecanoyl-glycerol-3-phosphate O-acyltransferase | fa4coa,Anteiso-C15:0 CoA Anteisopentadecanoyl-CoA + Glycerol 3-phosphate + H+ -> 1-anteisopentadecanoyl-sn-glycerol 3-phosphate (12-methyl-tetradecanoyl, anteiso-C15) + CoA | cytosol | 2.3.1.15 | RR41_RS02105 | -
ACOAAGPATAI15: anteisopentadecanoyl-1-acylglycerol-3-phosphate O-acyltransferase | 1-anteisopentadecanoyl-sn-glycerol 3-phosphate (12-methyl-tetradecanoyl, anteiso-C15) + fa4coa,Anteiso-C15:0 CoA Anteisopentadecanoyl-CoA -> CoA + H+ + 1,2-dianteisopentadecanoyl-sn-glycerol 3-phosphate (12-methyl-tetradecanoyl, anteiso-C15) | cytosol | 2.3.1.51 | RR41_RS03750 or RR41_RS02615 | -
DASYNAI15: anteisopentadecanoyl-phosphatidate cytidylyltransferase | CTP + H+ + 1,2-dianteisopentadecanoyl-sn-glycerol 3-phosphate (12-methyl-tetradecanoyl, anteiso-C15) -> CDP-1,2-dianteisopentadecanoylglycerol (12-methyl-tetradecanoyl, anteiso-C15) + Diphosphate | cytosol | 2.7.7.41 | RR41_RS08060 | -
PGSAAI15: anteisopentadecanoyl-CDPdiacylglycerolsn-glycerol-3-phosphate 3-phosphatidyltransferase | CDP-1,2-dianteisopentadecanoylglycerol (12-methyl-tetradecanoyl, anteiso-C15) + Glycerol 3-phosphate -> CMP + H+ + Phosphatidylglycerophosphate (12-methyl-tetradecanoyl, anteiso-C15) | cytosol | 2.7.8.5 | RR41_RS17425 | -
PGPPAI15: anteisopentadecanoyl-Phosphatidylglycerophosphate phosphohydrolase | H2O + Phosphatidylglycerophosphate (12-methyl-tetradecanoyl, anteiso-C15) -> Phosphatidylglycerol (12-methyl-tetradecanoyl, anteiso-C15) + phosphate | cytosol | 3.1.3.27 | RR41_RS00430 | -
PSSAAI15: anteisopentadecanoyl-CDPdiacylglycerol-serine O-phosphatidyltransferase | CDP-1,2-dianteisopentadecanoylglycerol (12-methyl-tetradecanoyl, anteiso-C15) + L-serine -> CMP + H+ + Phosphatidylserine (12-methyl-tetradecanoyl, anteiso-C15) | cytosol | 2.7.8.8 | RR41_RS02495 | -
PSDAI15: anteisopentadecanoyl-phosphatidylserine decarboxylase | H+ + Phosphatidylserine (12-methyl-tetradecanoyl, anteiso-C15) -> CO2 + Phosphatidylethanolamine (12-methyl-tetradecanoyl, anteiso-C15) | cytosol | 4.1.1.65 | RR41_RS00490 | -
G3PATAI17: anteisoheptadecanoyl-glycerol-3-phosphate O-acyltransferase | fa12coa,Anteiso-C17:0 CoA Anteisoheptadecanoyl-CoA + Glycerol 3-phosphate -> 1-anteisoheptadecanoyl-sn-glycerol 3-phosphate (14-methyl-hexadecanoyl, anteiso-C17) + CoA | cytosol | 2.3.1.15 | RR41_RS02105 | -
ACOAAGPATAI17: anteisoheptadecanoyl-1-acylglycerol-3-phosphate O-acyltransferase | 1-anteisoheptadecanoyl-sn-glycerol 3-phosphate (14-methyl-hexadecanoyl, anteiso-C17) + fa12coa,Anteiso-C17:0 CoA Anteisoheptadecanoyl-CoA -> CoA + 1,2-dianteisoheptadecanoyl-sn-glycerol 3-phosphate (14-methyl-hexadecanoyl, anteiso-C17) | cytosol | 2.3.1.51 | RR41_RS02615 or RR41_RS03750 | -
DASYNAI17: anteisoheptadecanoyl-phosphatidate cytidylyltransferase | CTP + H+ + 1,2-dianteisoheptadecanoyl-sn-glycerol 3-phosphate (14-methyl-hexadecanoyl, anteiso-C17) -> CDP-1,2-dianteisoheptadecanoylglycerol (14-methyl-hexadecanoyl, anteiso-C17) + Diphosphate | cytosol | 2.7.7.41 | RR41_RS08060 | -
PGSAAI17: anteisoheptadecanoyl-CDPdiacylglycerolsn-glycerol-3-phosphate 3-phosphatidyltransferase | CDP-1,2-dianteisoheptadecanoylglycerol (14-methyl-hexadecanoyl, anteiso-C17) + Glycerol 3-phosphate -> CMP + H+ + Phosphatidylglycerophosphate (14-methyl-hexadecanoyl, anteiso-C17) | cytosol | 2.7.8.5 | RR41_RS17425 | -
PGPPAI17: anteisoheptadecanoyl-Phosphatidylglycerophosphate phosphohydrolase | H2O + Phosphatidylglycerophosphate (14-methyl-hexadecanoyl, anteiso-C17) -> Phosphatidylglycerol (14-methyl-hexadecanoyl, anteiso-C17) + phosphate | cytosol | 3.1.3.27 | RR41_RS00430 | -
PSSAAI17: anteisoheptadecanoyl-CDPdiacylglycerol-serine O-phosphatidyltransferase | CDP-1,2-dianteisoheptadecanoylglycerol (14-methyl-hexadecanoyl, anteiso-C17) + L-serine -> CMP + H+ + Phosphatidylserine (14-methyl-hexadecanoyl, anteiso-C17) | cytosol | 2.7.8.8 | RR41_RS02495 | -
PSDAI17: anteisoheptadecanoyl-phosphatidylserine decarboxylase | H+ + Phosphatidylserine (14-methyl-hexadecanoyl, anteiso-C17) -> CO2 + Phosphatidylethanolamine (14-methyl-hexadecanoyl, anteiso-C17) | cytosol | 4.1.1.65 | RR41_RS00490 | -
G3PATI14: isotetradecanoyl-glycerol-3-phosphate O-acyltransferase | Glycerol 3-phosphate + H+ + fa1coa,Iso-C14:0 CoA Isotetradecanoyl-CoA -> 1-isotetradecanoyl-sn-glycerol 3-phosphate (12-methyl-tridecanoyl, iso-C14) + CoA | cytosol | 2.3.1.15 | RR41_RS02105 | -